# Ribosome biogenesis in eukaryotes - Metapseudomonas resinovorans
KEGG pathway pre03008
Organism: Metapseudomonas resinovorans (Prokaryotes > Bacteria > other Gammaproteobacteria > Metapseudomonas)
Genes are placed on KEGG's reference pathway by orthology. The organism may not use every step.
Class: Genetic Information Processing > Translation

Ribosomes are the cellular factories responsible for making proteins. In eukaryotes, ribosome biogenesis involves the production and correct assembly of four rRNAs and about 80 ribosomal proteins. It requires hundreds of factors not present in the mature particle. In the absence of these proteins, ribosome biogenesis is stalled and cell growth is terminated even under optimal growth conditions. The primary pre-rRNA transcript is assembled into the 90S pre-ribosome, which contains both 40S and 60S assembly factors. Within this complex, the pre-rRNA is cleaved. pre-60S ribosomes are subjected to several sequential processing steps in the nucleoplasm involving numerous assembly intermediates before it is exported to the cytoplasm and matured into the 60S ribosomal subunit. The pre-40S ribosome is matured to the small ribosomal subunit in the cytoplasm by cleavage.

## Genes
  rnc (PCA10_42630): ribonuclease III [K03685; EC 3.1.26.3]
  orn (PCA10_51890): oligoribonuclease [K13288; EC 3.1.-.-]
  PCA10_50490: hypothetical protein [K07178; EC 2.7.11.1]
